Pathway: Cyanoamino acid metabolism - Acinetobacter tibetensis
KEGG pathway atz00460
Organism: Acinetobacter tibetensis (Prokaryotes > Bacteria > other Gammaproteobacteria > Acinetobacter)
Derived from the reference map by orthology, which does not show that the pathway is active here.
Class: Metabolism > Metabolism of other amino acids

[Reactions]
  L-Asparagine => L-Aspartate. L-Asparagine + H2O <=> L-Aspartate + Ammonia (R00485, EC 3.5.1.1). Catalysed by L-asparaginase: M5E07_14000.
  Glycine <=> L-Serine. 5,10-Methylenetetrahydrofolate + Glycine + H2O <=> Tetrahydrofolate + L-Serine (R00945, EC 2.1.2.1). Catalysed by glycine hydroxymethyltransferase: M5E07_10880.
